Organism: Candidatus Nitrosopumilus sediminis. Proteins placed by automatic annotation (unreviewed entries).

Member: 5-amino-6-(D-ribitylamino)uracil--L-tyrosine 4-hydroxyphenyl transferase (EC 2.5.1.147). Genes: NSED_03095 (K0BBT0)
  5-amino-6-(D-ribitylamino)uracil + L-tyrosine + S-adenosyl-L-methionine = 5-amino-5-(4-hydroxybenzyl)-6-(D-ribitylimino)-5,6-dihydrouracil + 2-iminoacetate + 5'-deoxyadenosine + L-methionine + H(+) [RHEA:55200]
Member: 7,8-didemethyl-8-hydroxy-5-deazariboflavin synthase (EC 4.3.1.32). Genes: NSED_03100 (K0BDN8)
  5-amino-5-(4-hydroxybenzyl)-6-(D-ribitylimino)-5,6-dihydrouracil + S-adenosyl-L-methionine = 7,8-didemethyl-8-hydroxy-5-deazariboflavin + 5'-deoxyadenosine + L-methionine + NH4(+) + H(+) [RHEA:55204]

Pathway: coenzyme F0 biosynthesis (cofactor biosynthesis) in Candidatus Nitrosopumilus sediminis.
